Organism: Isosphaera pallida ATCC 43644, genome GCF_000186345.1 (Planctomycetota); 8 of 12 orthologous groups of one pathway present.

- ribA, GTP cyclohydrolase II (COG0807; EC 3.5.4.25): ISOP_RS10165 (WP_013564760.1, 454 aa)
- ArfB, 2-amino-5-formylamino-6-ribosylaminopyrimidin-4-one 5'-monophosphate deformylase (COG1402; EC 3.5.1.102): ISOP_RS03510 (WP_013563542.1, 255 aa)
- RibD1, Diaminohydroxyphosphoribosylaminopyrimidine deaminase (COG0117; EC 3.5.4.26): ISOP_RS04020 (WP_081458910.1, 411 aa)
- RibD2, 5-amino-6-(5-phosphoribosylamino)uracil reductase (COG1985; EC 1.1.1.193): ISOP_RS04020 (WP_081458910.1, 411 aa)
- RibB, 3,4-dihydroxy-2-butanone 4-phosphate synthase (COG0108; EC 4.1.99.12): ISOP_RS10165 (WP_013564760.1, 454 aa)
- RibE, 6,7-dimethyl-8-ribityllumazine synthase (COG0054; EC 2.5.1.78): ISOP_RS13300 (WP_013565342.1, 180 aa)
- RibC, Riboflavin synthase (COG0307; EC 2.5.1.9): ISOP_RS08425 (WP_244420425.1, 238 aa)
- RibF1, FAD synthase (COG0196; EC 2.7.7.2): ISOP_RS05680 (WP_013563947.1, 376 aa)
Not found in this genome: gch3 (COG2429), RibCA (COG1731), RifK (COG1339), RibL (COG0615)

Pathway or system: Riboflavin/FAD biosynthesis.
